Pathway: Glyoxylate and dicarboxylate metabolism - Candida tropicalis
KEGG pathway ctp00630
Organism: Candida tropicalis (Eukaryotes > Fungi > Ascomycetes > Pichiomycetes)
Derived from the reference map by orthology, which does not show that the pathway is active here.
Class: Metabolism > Carbohydrate metabolism

[Glyoxylate cycle (module M00012, complete in this genome)]
(1) Acetyl-CoA + Oxaloacetate <=> Citrate. Citrate + CoA <=> Acetyl-CoA + H2O + Oxaloacetate (R00351, EC 2.3.3.1). Catalysed by citrate synthase: CTRG_00747.
(2) Citrate <=> cis-Aconitate. Citrate <=> cis-Aconitate + H2O (R01325, EC 4.2.1.3). Catalysed by aconitate hydratase: CTRG_03051.
(3) cis-Aconitate <=> Isocitrate. Isocitrate <=> cis-Aconitate + H2O (R01900, EC 4.2.1.3). Catalysed by aconitate hydratase: CTRG_03051.
(4) Isocitrate => Glyoxylate. Isocitrate <=> Succinate + Glyoxylate (R00479, EC 4.1.3.1). Catalysed by isocitrate/methylisocitrate lyase: CTRG_04702.
(5) Acetyl-CoA + Glyoxylate <=> (S)-Malate. (S)-Malate + CoA <=> Acetyl-CoA + H2O + Glyoxylate (R00472, EC 2.3.3.9). Catalysed by malate synthase: CTRG_03389.
(6) (S)-Malate <=> Oxaloacetate. (S)-Malate + NAD+ <=> Oxaloacetate + NADH + H+ (R00342, EC 1.1.1.37). Catalysed by malate dehydrogenase: CTRG_01021, CTRG_00226, CTRG_02024.

[Photorespiration (module M00532, partly present)]
(1) D-Ribulose 1,5-bisphosphate => 2-Phosphoglycolate + 3-Phospho-D-glycerate. Reaction R03140. No gene is listed for this step.
(2) 2-Phosphoglycolate => Glycolate. Reaction R01334. No gene is listed for this step.
(3) Glycolate + Oxygen <=> Glyoxylate + Hydrogen peroxide. Reaction R00475. No gene is listed for this step.
(4) Hydrogen peroxide => Oxygen. 2 Hydrogen peroxide <=> Oxygen + 2 H2O (R00009, EC 1.11.1.6). Catalysed by catalase: CTRG_04203.
(5) From the product of step 3: Glyoxylate + L-Glutamate => 2-Oxoglutarate + Glycine. Glycine + 2-Oxoglutarate <=> Glyoxylate + L-Glutamate (R00372, EC 2.6.1.44). Catalysed by alanine-glyoxylate transaminase / serine-glyoxylate transaminase / serine-pyruvate transaminase: CTRG_02765.
  Alternative to step 5: Glyoxylate => Glycine. L-Alanine + Glyoxylate <=> Pyruvate + Glycine (R00369, EC 2.6.1.44). Catalysed by alanine-glyoxylate transaminase / serine-glyoxylate transaminase / serine-pyruvate transaminase: CTRG_02765.
(6) Glycine => L-Serine. 5,10-Methylenetetrahydrofolate + Glycine + H2O <=> Tetrahydrofolate + L-Serine (R00945, EC 2.1.2.1). Catalysed by glycine hydroxymethyltransferase: CTRG_05141, CTRG_05419.
(7) L-Serine + Glyoxylate <=> Hydroxypyruvate + Glycine (R00588, EC 2.6.1.45). Catalysed by alanine-glyoxylate transaminase / serine-glyoxylate transaminase / serine-pyruvate transaminase: CTRG_02765.
(8) Hydroxypyruvate => D-Glycerate. D-Glycerate + NAD+ <=> Hydroxypyruvate + NADH + H+ (R01388, EC 1.1.1.26). Catalysed by glyoxylate reductase: CTRG_04328, CTRG_04333, CTRG_01808.
(9) D-Glycerate => 3-Phospho-D-glycerate. ATP + D-Glycerate <=> ADP + 3-Phospho-D-glycerate (R01514, EC 2.7.1.31). Catalysed by D-glycerate 3-kinase: CTRG_05901.
(10) From the product of step 7: Glycine => Ammonia. Glycine + Tetrahydrofolate + NAD+ <=> 5,10-Methylenetetrahydrofolate + Ammonia + CO2 + NADH + H+ (R01221, EC 1.4.1.27). Catalysed by glycine cleavage system P protein (glycine dehydrogenase): CTRG_03178; dihydrolipoyl dehydrogenase: CTRG_03071; glycine cleavage system T protein (aminomethyltransferase): CTRG_02795; glycine cleavage system H protein: CTRG_03628.

[Further reactions]
  Acetyl-CoA => Acetoacetyl-CoA. 2 Acetyl-CoA <=> CoA + Acetoacetyl-CoA (R00238, EC 2.3.1.9). Catalysed by acetyl-CoA C-acetyltransferase: CTRG_01584.
  Formate <=> CO2. Formate + NAD+ <=> H+ + CO2 + NADH (R00519, EC 1.17.1.9). Catalysed by formate dehydrogenase: CTRG_05359, CTRG_00547, CTRG_00534, CTRG_05318, CTRG_02838.
  Glycolate <=> Glyoxylate. Glycolate + NAD+ <=> Glyoxylate + NADH + H+ (R00717, EC 1.1.1.26). Catalysed by glyoxylate reductase: CTRG_04328, CTRG_04333, CTRG_01808.
  L-Glutamate => L-Glutamine. ATP + L-Glutamate + Ammonia <=> ADP + Orthophosphate + L-Glutamine (R00253, EC 6.3.1.2). Catalysed by glutamine synthetase: CTRG_00556.
  Acetate => Acetyl-CoA. ATP + Acetate + CoA <=> AMP + Diphosphate + Acetyl-CoA (R00235, EC 6.2.1.1). Catalysed by acetyl-CoA synthetase: CTRG_04729, CTRG_02032.
  N-Formylderivatives => Formate. Formamide + H2O <=> Formate + Ammonia (R00524, EC 3.5.1.49). Catalysed by formamidase: CTRG_02387.
  N-Formylderivatives => Formate. L-Formylkynurenine + H2O <=> Formate + L-Kynurenine (R01959, EC 3.5.1.9). Catalysed by kynurenine formamidase: CTRG_03703.

[Modules complete in this genome]
  Glyoxylate cycle (M00012)
  Glycine cleavage system (M00621)
